RNA biosynthesis > RNA polymerase II-dependent transcription > transcription co-activation > MEDIATOR complex > middle module > component MED7
Saccharum spontaneum, MapMan bin assignment (PLAZA 5.0)

Identifier: 15.3.4.4.2.2
Parent bin: RNA biosynthesis > RNA polymerase II-dependent transcription > transcription co-activation > MEDIATOR complex > middle module

Genes assigned to this bin (5):
- Sspon.05G0021870-2P
- Sspon.05G0021870-2D
- Sspon.05G0021870-1T
- Sspon.05G0021870-1B
- Sspon.05G0021870-1P
